Phosphonate and phosphinate metabolism in Listeria welshimeri serovar 6b (strain ATCC 35897 / DSM 20650 / SLCC5334)
Subsystem of Path2Models BMID000000140329, a genome-scale metabolic model of Listeria welshimeri serovar 6b (strain ATCC 35897 / DSM 20650 / SLCC5334). It holds 2 reactions and 2 genes.
The model assigns no subsystems; reactions are grouped by the KEGG pathway of their KEGG reaction, so a group may be only a fragment of its pathway. Arrows are two-way because the pipeline did not curate directions.

1. Phosphonoacetate phosphonohydrolase (MNXR6705_i), EC 3.11.1.2
   H2O + hydrogen phosphonatoacetate(2-) <=> H(+) + acetate + phosphate  (intracellular)
   Genes: lwe0323

2. acetyl-CoA:demethylphosphinothricin N-acetyltransferase (MNXR18463_i), EC 2.3.1.-
   H(+) + CoA + N-acetyl demethylphosphinothricin <=> acetyl-CoA(4-) + demethyl-phosphinothricin  (intracellular)
   Genes: lwe1416